Pathway: Homologous recombination - Microbacterium neungamense
KEGG pathway mnf03440
Organism: Microbacterium neungamense (Prokaryotes > Bacteria > Actinomycetota > Microbacterium)
Genes are placed on KEGG's reference pathway by orthology. The organism may not use every step.
Class: Genetic Information Processing > Replication and repair

Genes
JSY13_05855: single-stranded DNA-binding protein [K03111]
JSY13_12255: single-stranded DNA-binding protein [K03111]
recF (JSY13_00015): DNA replication/repair protein RecF [K03629]
recO (JSY13_07170): DNA repair protein RecO [K03584]
recR (JSY13_09965): recombination protein RecR [K06187]
recA (JSY13_04950): recombinase RecA [K03553]
polA (JSY13_06615): DNA polymerase I [K02335; EC 2.7.7.7]
ruvA (JSY13_06340): Holliday junction branch migration protein RuvA [K03550]
ruvB (JSY13_06345): Holliday junction branch migration DNA helicase RuvB [K03551; EC 5.6.2.4]
ruvC (JSY13_06335): crossover junction endodeoxyribonuclease RuvC [K01159; EC 3.1.21.10]
JSY13_05470: ATP-dependent DNA helicase RecG [K03655; EC 5.6.2.4]
dnaE (JSY13_07800): DNA polymerase III subunit alpha [K02337; EC 2.7.7.7]
dnaN (JSY13_00010): DNA polymerase III subunit beta [K02338; EC 2.7.7.7]
JSY13_09970: DNA polymerase III subunit gamma and tau [K02343; EC 2.7.7.7]
JSY13_07275: DNA polymerase III subunit delta [K02340; EC 2.7.7.7]
JSY13_09810: DNA polymerase III subunit delta' [K02341; EC 2.7.7.7]
JSY13_03325: 3'-5' exonuclease [K02342; EC 2.7.7.7]
JSY13_06950: 3'-5' exonuclease [K02342; EC 2.7.7.7]
JSY13_06515: primosomal protein N' [K04066; EC 5.6.2.4]
